# Pyrimidine metabolism - Burkholderia mallei NCTC 10247
KEGG pathway bmaz00240
Organism: Burkholderia mallei NCTC 10247 (Prokaryotes > Bacteria > Betaproteobacteria > Burkholderia)
Derived from the reference map by orthology, which does not show that the pathway is active here.
Class: Metabolism > Nucleotide metabolism

## Pyrimidine deoxyribonucleotide biosynthesis, UDP => dTTP (module M00938, complete in this genome)
1) UDP => dUDP. dUDP + Thioredoxin disulfide + H2O <=> Thioredoxin + UDP (R02018, EC 1.17.4.1). Catalysed by ribonucleoside-diphosphate reductase alpha chain: BM44_3735, BM44_96; ribonucleoside-diphosphate reductase beta chain: BM44_95.
2) dUDP <=> dUTP. ATP + dUDP <=> ADP + dUTP (R02331, EC 2.7.4.6). Catalysed by nucleoside-diphosphate kinase: BM44_1987.
3) dUTP => dUMP. dUTP + H2O <=> dUMP + Diphosphate (R02100, EC 3.6.1.23). Catalysed by dUTP diphosphatase: dut (BM44_1114).
4) dUMP => dTMP. dUMP + 5,10-Methylenetetrahydrofolate <=> Dihydrofolate + dTMP (R02101, EC 2.1.1.45). Catalysed by thymidylate synthase: thyA (BM44_2742).
5) dTMP => dTDP. ATP + dTMP <=> ADP + dTDP (R02094, EC 2.7.4.9). Catalysed by dTMP kinase: tmk (BM44_1916).
6) dTDP <=> dTTP. ATP + dTDP <=> ADP + dTTP (R02093, EC 2.7.4.6). Catalysed by nucleoside-diphosphate kinase: BM44_1987.

## Pyrimidine ribonucleotide biosynthesis, UMP => UDP/UTP,CDP/CTP (module M00052, complete in this genome)
1) UMP <=> UDP. ATP + UMP <=> ADP + UDP (R00158, EC 2.7.4.22). Catalysed by uridylate kinase: pyrH (BM44_1800).
2) UDP <=> UTP. ATP + UDP <=> ADP + UTP (R00156, EC 2.7.4.6). Catalysed by nucleoside-diphosphate kinase: BM44_1987.
3) UTP => CTP. ATP + UTP + Ammonia <=> ADP + Orthophosphate + CTP (R00571, EC 6.3.4.2). Catalysed by CTP synthase: pyrG (BM44_1679). Alternatively: ATP + UTP + L-Glutamine + H2O <=> ADP + Orthophosphate + CTP + L-Glutamate (R00573, EC 6.3.4.2). Catalysed by CTP synthase: pyrG.
4) CTP <=> CDP. ATP + CDP <=> ADP + CTP (R00570, EC 2.7.4.6). Catalysed by nucleoside-diphosphate kinase: BM44_1987.

## Deoxyribonucleotide biosynthesis, ADP/GDP/CDP/UDP => dATP/dGTP/dCTP/dUTP (module M00053, complete in this genome)
1) ADP => dADP. dADP + Thioredoxin disulfide + H2O <=> Thioredoxin + ADP (R02017, EC 1.17.4.1). Catalysed by ribonucleoside-diphosphate reductase alpha chain: BM44_3735, BM44_96; ribonucleoside-diphosphate reductase beta chain: BM44_95.
2) dADP => dATP. ATP + dADP <=> ADP + dATP (R01137, EC 2.7.4.6). Catalysed by nucleoside-diphosphate kinase: BM44_1987.
3) New starting compound: GDP => dGDP. dGDP + Thioredoxin disulfide + H2O <=> GDP + Thioredoxin (R02019, EC 1.17.4.1). Catalysed by ribonucleoside-diphosphate reductase alpha chain: BM44_3735, BM44_96; ribonucleoside-diphosphate reductase beta chain: BM44_95.
4) dGDP => dGTP. ATP + dGDP <=> ADP + dGTP (R01857, EC 2.7.4.6). Catalysed by nucleoside-diphosphate kinase: BM44_1987.
5) New starting compound: CDP => dCDP. dCDP + Thioredoxin disulfide + H2O <=> Thioredoxin + CDP (R02024, EC 1.17.4.1). Catalysed by ribonucleoside-diphosphate reductase alpha chain: BM44_3735, BM44_96; ribonucleoside-diphosphate reductase beta chain: BM44_95.
6) dCDP <=> dCTP. ATP + dCDP <=> ADP + dCTP (R02326, EC 2.7.4.6). Catalysed by nucleoside-diphosphate kinase: BM44_1987.
7) New starting compound: UDP => dUDP. Reaction R02018 (BM44_3735, BM44_96, BM44_95), as in step 1 of module M00938.
8) dUDP <=> dUTP. Reaction R02331 (BM44_1987), as in step 2 of module M00938.

## De novo pyrimidine biosynthesis, glutamine (+ PRPP) => UMP (module M00051, partly present)
1) L-Glutamine => Carbamoyl phosphate. 2 ATP + L-Glutamine + HCO3- + H2O <=> 2 ADP + Orthophosphate + L-Glutamate + Carbamoyl phosphate (R00575, EC 6.3.5.5). Catalysed by carbamoyl-phosphate synthase large subunit: carB (BM44_2465); carbamoyl-phosphate synthase small subunit: carA (BM44_2467).
2) Carbamoyl phosphate => N-Carbamoyl-L-aspartate. Carbamoyl phosphate + L-Aspartate <=> Orthophosphate + N-Carbamoyl-L-aspartate (R01397, EC 2.1.3.2). Catalysed by aspartate carbamoyltransferase catalytic subunit: pyrB (BM44_1346).
3) N-Carbamoyl-L-aspartate <=> (S)-Dihydroorotate. (S)-Dihydroorotate + H2O <=> N-Carbamoyl-L-aspartate (R01993, EC 3.5.2.3). Catalysed by dihydroorotase: pyrC (BM44_1347), pyrC (BM44_706).
4) (S)-Dihydroorotate <=> Orotate. (S)-Dihydroorotate + Quinone <=> Orotate + Hydroquinone (R01868, EC 1.3.5.2). Catalysed by dihydroorotate dehydrogenase: pyrD (BM44_2296).
5) Orotate + 5-Phospho-alpha-D-ribose 1-diphosphate <=> Orotidine 5'-phosphate. Orotidine 5'-phosphate + Diphosphate <=> Orotate + 5-Phospho-alpha-D-ribose 1-diphosphate (R01870, EC 2.4.2.10). Catalysed by orotate phosphoribosyltransferase: pyrE (BM44_2997).
6) Orotidine 5'-phosphate => UMP. Orotidine 5'-phosphate <=> UMP + CO2 (R00965, EC 4.1.1.23). Catalysed by orotidine-5'-phosphate decarboxylase: pyrF (BM44_66).

## Further reactions
3-Ureidopropionate => beta-Alanine. 3-Ureidopropionate + H2O <=> beta-Alanine + CO2 + Ammonia (R00905, EC 3.5.1.6). Catalysed by beta-ureidopropionase / N-carbamoyl-L-amino-acid hydrolase: BM44_1150.
(R)-3-Ureidoisobutyrate => (R)-3-Amino-2-methylpropanoate. (R)-3-Ureidoisobutyrate + H2O <=> (R)-3-Amino-2-methylpropanoate + CO2 + Ammonia (R04666, EC 3.5.1.6). Catalysed by beta-ureidopropionase / N-carbamoyl-L-amino-acid hydrolase: BM44_1150.
3-Oxopropanoate => 3-Hydroxypropanoate. 3-Hydroxypropanoate + NADP+ <=> 3-Oxopropanoate + NADPH + H+ (R09289, EC 1.1.1.-). Catalysed by 3-hydroxypropanoate dehydrogenase: BM44_4144; 3-hydroxy acid dehydrogenase / malonic semialdehyde reductase: ydfG (BM44_1274).
Uracil => UMP. UMP + Diphosphate <=> Uracil + 5-Phospho-alpha-D-ribose 1-diphosphate (R00966, EC 2.4.2.9). Catalysed by uracil phosphoribosyltransferase: upp (BM44_2648); pyrimidine operon attenuation protein / uracil phosphoribosyltransferase: BM44_1345.
UMP => Uridine. UMP + H2O <=> Uridine + Orthophosphate (R00963, EC 3.1.3.5). Catalysed by 5'/3'-nucleotidase: surE (BM44_1979).
dUMP => dUDP. ATP + dUMP <=> ADP + dUDP (R02098, EC 2.7.4.9). Catalysed by dTMP kinase: tmk.
dUMP => Deoxyuridine. dUMP + H2O <=> Deoxyuridine + Orthophosphate (R02102, EC 3.1.3.5). Catalysed by 5'/3'-nucleotidase: surE.
Deoxyuridine <=> Uracil. Deoxyuridine + Orthophosphate <=> Uracil + 2-Deoxy-D-ribose 1-phosphate (R02484, EC 2.4.2.4). Catalysed by thymidine phosphorylase: deoA (BM44_3554).
dTMP => Thymidine. dTMP + H2O <=> Thymidine + Orthophosphate (R01569, EC 3.1.3.5). Catalysed by 5'/3'-nucleotidase: surE.
Thymidine <=> Thymine + 2-Deoxy-D-ribose 1-phosphate. Thymidine + Orthophosphate <=> Thymine + 2-Deoxy-D-ribose 1-phosphate (R01570, EC 2.4.2.4). Catalysed by thymidine phosphorylase: deoA.
dTTP => dTMP. dTTP + H2O <=> dTMP + Diphosphate (R11323, EC 3.6.1.-). Catalysed by nucleoside triphosphate pyrophosphatase: maf (BM44_2655).
UTP => UMP. UTP + H2O <=> UMP + Diphosphate (R00662, EC 3.6.1.-). Catalysed by nucleoside triphosphate pyrophosphatase: maf.
UTP => dUTP. UTP + Formate <=> dUTP + CO2 + H2O (R11635, EC 1.1.98.6). Catalysed by ribonucleoside-triphosphate reductase (formate): nrdD (BM44_1489).
CTP => CMP. CTP + H2O <=> CMP + Diphosphate (R00515, EC 3.6.1.-). Catalysed by nucleoside triphosphate pyrophosphatase: maf.
Cytosine => Uracil. Cytosine + H2O <=> Uracil + Ammonia (R00974, EC 3.5.4.1). Catalysed by cytosine/creatinine deaminase: BM44_4813.
CMP => Cytidine. CMP + H2O <=> Cytidine + Orthophosphate (R00511, EC 3.1.3.5). Catalysed by 5'/3'-nucleotidase: surE.
CMP <=> CDP. ATP + CMP <=> ADP + CDP (R00512, EC 2.7.4.25). Catalysed by CMP/dCMP kinase: cmk (BM44_2791).
dCMP => Deoxycytidine. dCMP + H2O <=> Deoxycytidine + Orthophosphate (R01664, EC 3.1.3.5). Catalysed by 5'/3'-nucleotidase: surE.
dCMP <=> dCDP. ATP + dCMP <=> ADP + dCDP (R01665, EC 2.7.4.25). Catalysed by CMP/dCMP kinase: cmk.
2'-Deoxy-5-hydroxymethylcytidine-5'-diphosphate => 2'-Deoxy-5-hydroxymethylcytidine-5'-triphosphate. 2'-Deoxy-5-hydroxymethylcytidine-5'-diphosphate + ATP <=> 2'-Deoxy-5-hydroxymethylcytidine-5'-triphosphate + ADP (R00139, EC 2.7.4.6). Catalysed by nucleoside-diphosphate kinase: BM44_1987.
Deoxycytidine => Deoxyuridine. Deoxycytidine + H2O <=> Deoxyuridine + Ammonia (R02485, EC 3.5.4.5). Catalysed by cytidine deaminase: cdd (BM44_3553).
dCTP => dUTP. dCTP + H2O <=> dUTP + Ammonia (R02325, EC 3.5.4.13). Catalysed by dCTP deaminase: dcd (BM44_1561).
Cytidine => Uridine. Cytidine + H2O <=> Uridine + Ammonia (R01878, EC 3.5.4.5). Catalysed by cytidine deaminase: cdd.
CTP => dCTP. CTP + Formate <=> dCTP + CO2 + H2O (R11636, EC 1.1.98.6). Catalysed by ribonucleoside-triphosphate reductase (formate): nrdD.
5-Methylcytosine => Thymine. 5-Methylcytosine + H2O <=> Thymine + Ammonia (R01411, EC 3.5.4.1). Catalysed by cytosine/creatinine deaminase: BM44_4813.
2',3'-Cyclic UMP => 3'-UMP. 2',3'-Cyclic UMP + H2O <=> 3'-UMP (R03538, EC 3.1.4.16). Catalysed by 2',3'-cyclic-nucleotide 2'-phosphodiesterase / 3'-nucleotidase: cpdB (BM44_167).
3'-UMP => Uridine. 3'-UMP + H2O <=> Uridine + Orthophosphate (R01877, EC 3.1.3.6). Catalysed by 2',3'-cyclic-nucleotide 2'-phosphodiesterase / 3'-nucleotidase: cpdB; 5'/3'-nucleotidase: surE.
2',3'-Cyclic CMP => 3'-CMP. 2',3'-Cyclic CMP + H2O <=> 3'-CMP (R03929, EC 3.1.4.16). Catalysed by 2',3'-cyclic-nucleotide 2'-phosphodiesterase / 3'-nucleotidase: cpdB.
3'-CMP => Cytidine. 3'-CMP + H2O <=> Cytidine + Orthophosphate (R02370, EC 3.1.3.6). Catalysed by 2',3'-cyclic-nucleotide 2'-phosphodiesterase / 3'-nucleotidase: cpdB; 5'/3'-nucleotidase: surE.

## Compounds on the reference map, across all species
UDP; DNA; RNA; CMP; CTP; L-Glutamine; UTP; Urea; beta-Alanine; UMP; Uracil; CDP; 5-Phospho-alpha-D-ribose 1-diphosphate; Carbamoyl phosphate; Thymine; Thymidine; 3-Oxopropanoate; dCMP; Orotate; Uridine; (S)-Dihydroorotate; dTDP; dTMP; dUMP; Cytosine; Malonate; 5,6-Dihydrouracil; N-Carbamoyl-L-aspartate; dCTP; dTTP; dUTP; Cytidine; Deoxyuridine; 2-Deoxy-D-ribose 1-phosphate; dCDP; Barbiturate; Deoxycytidine; 3',5'-Cyclic CMP; 3-Hydroxypropanoate; Orotidine 5'-phosphate; Pseudouridine 5'-phosphate; (R)-3-Amino-2-methylpropanoate; dUDP; 3'-UMP; Carbamate; Pseudouridine; Methylmalonate; 2',3'-Cyclic CMP; 2',3'-Cyclic UMP; 5-Methylcytosine; 3-Ureidopropionate; 5-Hydroxymethyldeoxycytidylate; 5-Methylbarbiturate; 3'-CMP; P1,P4-Bis(5'-uridyl) tetraphosphate; 2'-Deoxy-5-hydroxymethylcytidine-5'-diphosphate; 2'-Deoxy-5-hydroxymethylcytidine-5'-triphosphate; 3-Oxo-3-ureidopropanoate; (Z)-3-Ureidoacrylate peracid; (Z)-3-Peroxyaminoacrylate; Aminoacrylate; Ureidoacrylate; 3-Oxo-3-ureidoisobutyrate; (R)-5,6-Dihydrothymine; (R)-3-Ureidoisobutyrate; 3',5'-Cyclic UMP

## Modules complete in this genome
Pyrimidine ribonucleotide biosynthesis, UMP => UDP/UTP,CDP/CTP (M00052)
Deoxyribonucleotide biosynthesis, ADP/GDP/CDP/UDP => dATP/dGTP/dCTP/dUTP (M00053)
Pyrimidine deoxyribonucleotide biosynthesis, UDP => dTTP (M00938)

## Related pathways
Pentose phosphate pathway; Arginine biosynthesis; Alanine, aspartate and glutamate metabolism; Valine, leucine and isoleucine degradation; beta-Alanine metabolism
